Tetrahydrofolate interconversion in Bradyrhizobium erythrophlei

Class: One-carbon metabolism. Proteins placed by automatic annotation (unreviewed entries).

Member: glycine hydroxymethyltransferase (EC 2.1.2.1); D-alanine 2-hydroxymethyltransferase (EC 2.1.2.7). Genes: glyA (SAMN05444170_6378, A0A1M7URT4)
  (6R)-5,10-methylene-5,6,7,8-tetrahydrofolate + glycine + H2O = (6S)-5,6,7,8-tetrahydrofolate + L-serine [RHEA:15481]
  (6R)-5,10-methylene-5,6,7,8-tetrahydrofolate + D-alanine + H2O = 2-methylserine + (6S)-5,6,7,8-tetrahydrofolate [RHEA:10064]
Member: methylenetetrahydrofolate reductase (NADH) (EC 1.5.1.54); methylenetetrahydrofolate reductase [NAD(P)H] (EC 1.5.1.20). Genes: SAMN05444170_1865 (A0A1M7TJL1)
  (6S)-5-methyl-5,6,7,8-tetrahydrofolate + NAD(+) = (6R)-5,10-methylene-5,6,7,8-tetrahydrofolate + NADH + H(+) [RHEA:19821]
Member: methenyltetrahydrofolate cyclohydrolase (EC 3.5.4.9); methylenetetrahydrofolate dehydrogenase (NADP(+)) (EC 1.5.1.5). Genes: folD (SAMN05444170_2692, A0A1M7TU65)
  (6R)-5,10-methenyltetrahydrofolate + H2O = (6R)-10-formyltetrahydrofolate + H(+) [RHEA:23700]
  (6R)-5,10-methylene-5,6,7,8-tetrahydrofolate + NADP(+) = (6R)-5,10-methenyltetrahydrofolate + NADPH [RHEA:22812]
